L-serine biosynthesis in Sphingomonas spermidinifaciens

Class: Amino-acid biosynthesis. Proteins placed by automatic annotation (unreviewed entries).

Sub-pathway: L-serine from 3-phospho-D-glycerate
Step 1 of 3: phosphoglycerate dehydrogenase (EC 1.1.1.95); 2-oxoglutarate reductase (EC 1.1.1.399). Genes: COC42_09400 (A0A2A4B9I3)
  (2R)-3-phosphoglycerate + NAD(+) = 3-phosphooxypyruvate + NADH + H(+) [RHEA:12641]
  (R)-2-hydroxyglutarate + NAD(+) = 2-oxoglutarate + NADH + H(+) [RHEA:49612]
Step 2 of 3: phosphoserine transaminase (EC 2.6.1.52). Genes: COC42_09405 (A0A2A4B9J8)
  O-phospho-L-serine + 2-oxoglutarate = 3-phosphooxypyruvate + L-glutamate [RHEA:14329]
Step 3 of 3: phosphoserine phosphatase (EC 3.1.3.3). Genes: serB (COC42_01595, A0A2A4B3X7)
  O-phospho-L-serine + H2O = L-serine + phosphate [RHEA:21208]
  O-phospho-D-serine + H2O = D-serine + phosphate [RHEA:24873]
